Organism: Celleporella hyalina. Proteins placed by automatic annotation (unreviewed entries).

Member: cytochrome-c oxidase (EC 7.1.1.9). Genes: cox1 (A2D6L6), COI (A7KEG5), COX1 (I6Q0E0), Q9G5R1, Q9G5R2, Q9G5R3, Q9G5R4, Q9G5R5
  4 Fe(II)-[cytochrome c] + O2 + 8 H(+)(in) = 4 Fe(III)-[cytochrome c] + 2 H2O + 4 H(+)(out) [RHEA:11436]

Pathway: oxidative phosphorylation (energy metabolism) in Celleporella hyalina.
